Phytohormone action > brassinosteroid > perception and signal transduction > receptor complex > receptor protein kinase (BRI/BRL)
Vaccinium macrocarpon, MapMan bin assignment (PLAZA 5.0)

Identifier: 11.3.2.1.1
Parent bin: Phytohormone action > brassinosteroid > perception and signal transduction > receptor complex

Genes assigned to this bin (1):
- vmacro11647
